Organism: Chlorocebus sabaeus. Proteins placed by automatic annotation (unreviewed entries).

Sub-pathway: dimethylallyl diphosphate from isopentenyl diphosphate
Step 1 of 1: isopentenyl-diphosphate Delta-isomerase (EC 5.3.3.2). Genes: ENSCSAG00000014073.1 (A0A0D9RNM0)
  isopentenyl diphosphate = dimethylallyl diphosphate [RHEA:23284]

Pathway: dimethylallyl diphosphate biosynthesis (isoprenoid biosynthesis) in Chlorocebus sabaeus.
